# Alanine, aspartate and glutamate metabolism - Alkalicoccobacillus gibsonii
KEGG pathway bgi00250
Organism: Alkalicoccobacillus gibsonii (Prokaryotes > Bacteria > Bacilli > Alkalicoccobacillus)
Derived from the reference map by orthology, which does not show that the pathway is active here.
Class: Metabolism > Amino acid metabolism

GABA (gamma-Aminobutyrate) shunt (module M00027, partly present)
Step 1: L-Glutamate => 4-Aminobutanoate. Reaction R00261. No gene is listed for this step.
Step 2: 4-Aminobutanoate <=> Succinate semialdehyde. 4-Aminobutanoate + 2-Oxoglutarate <=> Succinate semialdehyde + L-Glutamate (R01648, EC 2.6.1.19). Catalysed by 4-aminobutyrate aminotransferase / (S)-3-amino-2-methylpropionate transaminase / 5-aminovalerate transaminase: BGM20_17025.
Step 3: Succinate semialdehyde => Succinate. Succinate semialdehyde + NAD+ + H2O <=> Succinate + NADH + H+ (R00713, EC 1.2.1.16). Catalysed by succinate-semialdehyde dehydrogenase / glutarate-semialdehyde dehydrogenase: gabD (BGM20_17030). Alternatively: Succinate semialdehyde + NADP+ + H2O <=> Succinate + NADPH + H+ (R00714, EC 1.2.1.16, 1.2.1.79). Catalysed by succinate-semialdehyde dehydrogenase / glutarate-semialdehyde dehydrogenase: gabD.

Further reactions
* L-Glutamate <=> Ammonia + 2-Oxoglutarate. L-Glutamate + NAD+ + H2O <=> 2-Oxoglutarate + Ammonia + NADH + H+ (R00243, EC 1.4.1.2). Catalysed by glutamate dehydrogenase: BGM20_13155, BGM20_05210.
* L-Glutamate <=> Ammonia + 2-Oxoglutarate. L-Glutamate + NADP+ + H2O <=> 2-Oxoglutarate + Ammonia + NADPH + H+ (R00248, EC 1.4.1.13). Catalysed by glutamate synthase (NADPH) large chain: BGM20_03790; glutamate synthase (NADPH) small chain: BGM20_03785.
* L-Glutamine + 2-Oxoglutarate => L-Glutamate. 2 L-Glutamate + NADP+ <=> L-Glutamine + 2-Oxoglutarate + NADPH + H+ (R00114, EC 1.4.1.13). Catalysed by glutamate synthase (NADPH) large chain: BGM20_03790; glutamate synthase (NADPH) small chain: BGM20_03785.
* L-Glutamate => L-Glutamine. ATP + L-Glutamate + Ammonia <=> ADP + Orthophosphate + L-Glutamine (R00253, EC 6.3.1.2). Catalysed by glutamine synthetase: BGM20_03140.
* L-Glutamine => Ammonia + L-Glutamate. L-Glutamine + H2O <=> L-Glutamate + Ammonia (R00256, EC 3.5.1.2, 6.3.5.5). Catalysed by glutaminase: BGM20_16255, BGM20_01785; carbamoyl-phosphate synthase large subunit: BGM20_20915, BGM20_02150; carbamoyl-phosphate synthase small subunit: BGM20_20910, BGM20_02145; phosphoribosylformylglycinamidine synthase subunit PurQ / glutaminase: BGM20_18395.
* L-Glutamine => Carbamoyl phosphate. 2 ATP + L-Glutamine + HCO3- + H2O <=> 2 ADP + Orthophosphate + L-Glutamate + Carbamoyl phosphate (R00575, EC 6.3.5.5). Catalysed by carbamoyl-phosphate synthase large subunit: BGM20_20915, BGM20_02150; carbamoyl-phosphate synthase small subunit: BGM20_20910, BGM20_02145.
* 2-Oxoglutaramate => 2-Oxoglutarate. 2-Oxoglutaramate + H2O <=> 2-Oxoglutarate + Ammonia (R00269, EC 3.5.1.3). Catalysed by omega-amidase: BGM20_01125.
* L-Glutamine => D-Glucosamine 6-phosphate. L-Glutamine + D-Fructose 6-phosphate <=> L-Glutamate + D-Glucosamine 6-phosphate (R00768, EC 2.6.1.16). Catalysed by glutamine---fructose-6-phosphate transaminase (isomerizing): BGM20_15950.
* L-Glutamine => 5-Phosphoribosylamine. 5-Phosphoribosylamine + Diphosphate + L-Glutamate <=> L-Glutamine + 5-Phospho-alpha-D-ribose 1-diphosphate + H2O (R01072, EC 2.4.2.14). Catalysed by amidophosphoribosyltransferase: BGM20_18405.
* (S)-1-Pyrroline-5-carboxylate <=> L-Glutamate. (S)-1-Pyrroline-5-carboxylate + NAD+ + 2 H2O <=> L-Glutamate + NADH + H+ (R00707, EC 1.2.1.88). Catalysed by 1-pyrroline-5-carboxylate dehydrogenase: BGM20_13150, BGM20_16660.
* (S)-1-Pyrroline-5-carboxylate <=> L-Glutamate. (S)-1-Pyrroline-5-carboxylate + NADP+ + 2 H2O <=> L-Glutamate + NADPH + H+ (R00708, EC 1.2.1.88). Catalysed by 1-pyrroline-5-carboxylate dehydrogenase: BGM20_13150, BGM20_16660.
* Pyruvate => L-Alanine. L-Alanine + NAD+ + H2O <=> Pyruvate + Ammonia + NADH + H+ (R00396, EC 1.4.1.1). Catalysed by alanine dehydrogenase: BGM20_10065.
* 2-Oxosuccinamate => Oxaloacetate. 2-Oxosuccinamate + H2O <=> Oxaloacetate + Ammonia (R00348, EC 3.5.1.3). Catalysed by omega-amidase: BGM20_01125.
* L-Aspartate <=> Oxaloacetate. L-Aspartate + 2-Oxoglutarate <=> Oxaloacetate + L-Glutamate (R00355, EC 2.6.1.1). Catalysed by aspartate aminotransferase: BGM20_04900; aspartate aminotransferase: BGM20_20065.
* L-Aspartate => Oxaloacetate. L-Aspartate + H2O + Oxygen <=> Oxaloacetate + Ammonia + Hydrogen peroxide (R00357, EC 1.4.3.16). Catalysed by L-aspartate oxidase: BGM20_07855.
* L-Asparagine => L-Aspartate. L-Asparagine + H2O <=> L-Aspartate + Ammonia (R00485, EC 3.5.1.1). Catalysed by L-asparaginase: BGM20_05520, BGM20_16395.
* L-Aspartate => Fumarate. L-Aspartate <=> Fumarate + Ammonia (R00490, EC 4.3.1.1). Catalysed by aspartate ammonia-lyase: BGM20_05515.
* L-Aspartate <=> L-Asparagine. ATP + L-Aspartate + L-Glutamine + H2O <=> AMP + Diphosphate + L-Asparagine + L-Glutamate (R00578, EC 6.3.5.4). Catalysed by asparagine synthase (glutamine-hydrolysing): BGM20_09225, BGM20_20675.
* L-Aspartate => N6-(1,2-Dicarboxyethyl)-AMP. GTP + IMP + L-Aspartate <=> GDP + Orthophosphate + N6-(1,2-Dicarboxyethyl)-AMP (R01135, EC 6.3.4.4). Catalysed by adenylosuccinate synthase: BGM20_14490.
* N6-(1,2-Dicarboxyethyl)-AMP => Fumarate. N6-(1,2-Dicarboxyethyl)-AMP <=> Fumarate + AMP (R01083, EC 4.3.2.2). Catalysed by adenylosuccinate lyase: BGM20_18380.
* L-Aspartate => N-Carbamoyl-L-aspartate. Carbamoyl phosphate + L-Aspartate <=> Orthophosphate + N-Carbamoyl-L-aspartate (R01397, EC 2.1.3.2). Catalysed by aspartate carbamoyltransferase catalytic subunit: BGM20_02135.
* L-Aspartate => N-(L-Arginino)succinate. ATP + L-Citrulline + L-Aspartate <=> AMP + Diphosphate + N-(L-Arginino)succinate (R01954, EC 6.3.4.5). Catalysed by argininosuccinate synthase: BGM20_08685.
* N-(L-Arginino)succinate => Fumarate. N-(L-Arginino)succinate <=> Fumarate + L-Arginine (R01086, EC 4.3.2.1). Catalysed by argininosuccinate lyase: BGM20_08680.
